very long chain fatty acid biosynthesis I in Cladosiphon okamuranus
Subsystem of cokagem C.okamuranus carotenoid curated, a genome-scale metabolic model of Cladosiphon okamuranus. It holds 3 reactions and 10 genes.

1. very-long-chain 3-ketoacyl-CoA synthase (RXN-7697)
   malonyl-CoA + a very-long-chain 2,3,4-saturated fatty acyl CoA -> a very-long-chain oxoacyl-CoA + CO2 + CoA  (cytosol)
   Genes: (g11832.t1) or (g12369.t1) or (g4110.t1) or (g8072.t1) or (g7739.t1)

2. very-long-chain 3-oxoacyl-CoA reductase (RXN-7698)
   a very-long-chain oxoacyl-CoA + NADPH + H+ -> a very-long-chain (3R)-3-hydroxyacyl-CoA + NADP+  (cytosol)
   Genes: (g5421.t1) or (g10833.t1) or (g4389.t1)

3. very-long-chain 3-hydroxyacyl-CoA dehydratase (RXN-11750)
   a very-long-chain (3R)-3-hydroxyacyl-CoA -> a very-long-chain trans-2,3-dehydroacyl-CoA + H2O  (cytosol)
   Genes: (g16356.t1) or (g8153.t1)